L-tryptophan biosynthesis in Nocardioides zeae

Class: Amino-acid biosynthesis. Proteins placed by automatic annotation (unreviewed entries).

Sub-pathway: L-tryptophan from chorismate
Step 2 of 5: anthranilate phosphoribosyltransferase (EC 2.4.2.18). Genes: trpD (G3T38_15375, A0A6P0HM29)
  N-(5-phospho-beta-D-ribosyl)anthranilate + diphosphate = 5-phospho-alpha-D-ribose 1-diphosphate + anthranilate [RHEA:11768]
Step 3 of 5: phosphoribosylanthranilate isomerase (EC 5.3.1.24). Genes: trpF (G3T38_01380, A0A6P0HE46)
  N-(5-phospho-beta-D-ribosyl)anthranilate = 1-(2-carboxyphenylamino)-1-deoxy-D-ribulose 5-phosphate [RHEA:21540]
Step 4 of 5: indole-3-glycerol-phosphate synthase (EC 4.1.1.48). Genes: trpC (G3T38_14120, A0A6P0HLE3)
  1-(2-carboxyphenylamino)-1-deoxy-D-ribulose 5-phosphate + H(+) = (1S,2R)-1-C-(indol-3-yl)glycerol 3-phosphate + CO2 + H2O [RHEA:23476]
Step 5 of 5: tryptophan synthase (EC 4.2.1.20). Genes: G3T38_03925 (A0A6P0HGN8), G3T38_03950 (A0A6P0HIH5), trpA (G3T38_14110, A0A6P0HME7), trpB (G3T38_14115, A0A6P0HP74)
  (1S,2R)-1-C-(indol-3-yl)glycerol 3-phosphate + L-serine = D-glyceraldehyde 3-phosphate + L-tryptophan + H2O [RHEA:10532]
